# Flagellar assembly - Cellulomonas iranensis
KEGG pathway cira02040
Organism: Cellulomonas iranensis (Prokaryotes > Bacteria > Actinomycetota > Cellulomonas)
Genes are placed on KEGG's reference pathway by orthology. The organism may not use every step.
Class: Cellular Processes > Cell motility

Genes:
* LFM56_14955: flagellar hook-basal body complex protein FliE [K02408]
* fliF (LFM56_14950): flagellar M-ring protein FliF [K02409]
* fliG (LFM56_14945): flagellar motor switch protein FliG [K02410]
* LFM56_14940: flagellar assembly protein FliH [K02411]
* LFM56_14935: FliI/YscN family ATPase [K02412; EC 7.4.2.8]
* LFM56_14930: flagellar FliJ family protein [K02413]
* LFM56_14890: flagellar basal body-associated FliL family protein [K02415]
* LFM56_14885: flagellar motor switch protein FliM [K02416]
* fliN (LFM56_14880): flagellar motor switch protein FliN [K02417]
* LFM56_14875: flagellar biosynthetic protein FliO [K02418]
* fliP (LFM56_14870): flagellar type III secretion system pore protein FliP [K02419]
* fliQ (LFM56_14865): flagellar biosynthesis protein FliQ [K02420]
* LFM56_14860: flagellar biosynthetic protein FliR [K02421]
* flhA (LFM56_14850): flagellar biosynthesis protein FlhA [K02400]
* LFM56_14855: EscU/YscU/HrcU family type III secretion system export apparatus switch protein [K02401]
* LFM56_14965: flagellar basal body protein [K02387]
* LFM56_14960: flagellar basal body protein [K02388]
* LFM56_14920: flagellar hook capping protein [K02389]
* LFM56_14915: flagellar hook protein FlgE [K02390]
* flgK (LFM56_15005): flagellar hook-associated protein FlgK [K02396]
* flgL (LFM56_15010): flagellar hook-associated protein FlgL [K02397]
* LFM56_14985: flagellin [K02406]
* fliD (LFM56_14980): flagellar filament capping protein FliD [K02407]
* LFM56_14975: flagellar protein FliS [K02422]
* LFM56_14900: MotA/TolQ/ExbB proton channel family protein [K02556]
* LFM56_14895: flagellar motor protein MotB [K02557]
* LFM56_12250: amino acid ABC transporter substrate-binding protein [K02424]
* LFM56_07690: RNA polymerase sigma factor [K03086]
* LFM56_10830: FliA/WhiG family RNA polymerase sigma factor [K02405]
* LFM56_14995: sigma-70 family RNA polymerase sigma factor [K02405]

Related pathways:
* Bacterial chemotaxis; Bacterial secretion system
